Carotenoid biosynthesis - Mycolicibacterium psychrotolerans
KEGG pathway mpsc00906
Organism: Mycolicibacterium psychrotolerans (Prokaryotes > Bacteria > Actinomycetota > Mycolicibacterium)
Genes are placed on KEGG's reference pathway by orthology. The organism may not use every step.
Class: Metabolism > Metabolism of terpenoids and polyketides

Lycopene biosynthesis, geranylgeranyl-PP => lycopene (module M00097, complete in this genome)
1. Geranylgeranyl diphosphate => Prephytoene diphosphate. 2 Geranylgeranyl diphosphate <=> Diphosphate + Prephytoene diphosphate (R02065, EC 2.5.1.32). Catalysed by 15-cis-phytoene synthase: MPSYJ_51560.
2. Prephytoene diphosphate => 15-cis-Phytoene. Prephytoene diphosphate <=> Diphosphate + 15-cis-Phytoene (R04218, EC 2.5.1.32). Catalysed by 15-cis-phytoene synthase: MPSYJ_51560.
3. 15-cis-Phytoene => 15,9'-dicis-Phytofluene. Reaction R09653. No gene is listed for this step.
4. 15,9'-dicis-Phytofluene => 9,15,9'-tricis-zeta-Carotene. Reaction R09654. No gene is listed for this step.
5. 9,15,9'-tricis-zeta-Carotene => 9,9'-dicis-zeta-Carotene. Reaction R09655. No gene is listed for this step.
6. 9,9'-dicis-zeta-Carotene => 7,9,9'-tricis-Neurosporene. Reaction R09656. No gene is listed for this step.
7. 7,9,9'-tricis-Neurosporene => 7,9,7',9'-tetracis-Lycopene. Reaction R09658. No gene is listed for this step.
8. 7,9,7',9'-tetracis-Lycopene => Lycopene. Reaction R07512. No gene is listed for this step.
9. From the product of step 2: 15-cis-Phytoene => all-trans-Phytofluene. 15-cis-Phytoene + Acceptor <=> all-trans-Phytofluene + Reduced acceptor (R09692, EC 1.3.99.28, 1.3.99.29, 1.3.99.31). Catalysed by phytoene desaturase: MPSYJ_51570.
10. all-trans-Phytofluene => all-trans-zeta-Carotene. all-trans-Phytofluene + Acceptor <=> all-trans-zeta-Carotene + Reduced acceptor (R04787, EC 1.3.99.28, 1.3.99.29, 1.3.99.31). Catalysed by phytoene desaturase: MPSYJ_51570.
11. all-trans-zeta-Carotene => all-trans-Neurosporene. all-trans-zeta-Carotene + Reduced acceptor + Oxygen <=> all-trans-Neurosporene + 2 H2O + Acceptor (R04798, EC 1.3.99.26, 1.3.99.28, 1.3.99.31). Catalysed by phytoene desaturase: MPSYJ_51570.
12. all-trans-Neurosporene => Lycopene. all-trans-Neurosporene + Reduced acceptor + Oxygen <=> Lycopene + Acceptor + 2 H2O (R04800, EC 1.3.99.26, 1.3.99.31). Catalysed by phytoene desaturase: MPSYJ_51570.

Zeaxanthin biosynthesis, lycopene => beta-carotene => zeaxanthin (module M01045, partly present)
1. Lycopene <=> gamma-Carotene (R05341, EC 5.5.1.19). Catalysed by lycopene beta-cyclase: MPSYJ_34630.
2. gamma-Carotene <=> beta-Carotene (R03824, EC 5.5.1.19). Catalysed by lycopene beta-cyclase: MPSYJ_34630.
3. beta-Carotene => beta-Cryptoxanthin. Reaction R07558. No gene is listed for this step.
4. beta-Cryptoxanthin => Zeaxanthin. Reaction R07559. No gene is listed for this step.

Further reactions
- delta-Carotene <=> alpha-Carotene (R06962, EC 5.5.1.19). Catalysed by lycopene beta-cyclase: MPSYJ_34630.
- Prephytoene diphosphate => 15-cis-Phytoene. Prephytoene diphosphate <=> all-trans-Phytoene + Diphosphate (R07270, EC 2.5.1.32). Catalysed by 15-cis-phytoene synthase: MPSYJ_51560.
- all-trans-Neurosporene <=> beta-Zeacarotene (R04801, EC 5.5.1.19). Catalysed by lycopene beta-cyclase: MPSYJ_34630.
- beta-Zeacarotene <=> 7,8-Dihydro-beta-carotene (R07856, EC 5.5.1.19). Catalysed by lycopene beta-cyclase: MPSYJ_34630.
- gamma-Carotene => Chlorobactene. gamma-Carotene + 2 Acceptor <=> Chlorobactene + 2 Reduced acceptor (R07541, EC 1.3.99.39). Catalysed by carotenoid phi-ring synthase / carotenoid chi-ring synthase: MPSYJ_34700, MPSYJ_51550.
- beta-Carotene => beta-Isorenieratene. beta-Carotene + 2 Acceptor <=> beta-Isorenieratene + 2 Reduced acceptor (R07857, EC 1.3.99.39). Catalysed by carotenoid phi-ring synthase / carotenoid chi-ring synthase: MPSYJ_34700, MPSYJ_51550.
- beta-Isorenieratene => Isorenieratene. beta-Isorenieratene + 2 Acceptor <=> Isorenieratene + 2 Reduced acceptor (R07858, EC 1.3.99.39). Catalysed by carotenoid phi-ring synthase / carotenoid chi-ring synthase: MPSYJ_34700, MPSYJ_51550.

Modules complete in this genome
- Lycopene biosynthesis, geranylgeranyl-PP => lycopene (M00097)
